Isopentenyl diphosphate biosynthesis via DXP pathway in Salipaludibacillus keqinensis

Class: Isoprenoid biosynthesis. Proteins placed by automatic annotation (unreviewed entries).

Sub-pathway: isopentenyl diphosphate from 1-deoxy-D-xylulose 5-phosphate
Step 1 of 6: 1-deoxy-D-xylulose-5-phosphate reductoisomerase (EC 1.1.1.267). Genes: dxr (CR194_07895, A0A323TCP4)
  2-C-methyl-D-erythritol 4-phosphate + NADP(+) = 1-deoxy-D-xylulose 5-phosphate + NADPH + H(+) [RHEA:13717]
Step 2 of 6: 2-C-methyl-D-erythritol 4-phosphate cytidylyltransferase (EC 2.7.7.60). Genes: ispD (CR194_16605, A0A323T7I7)
  2-C-methyl-D-erythritol 4-phosphate + CTP + H(+) = 4-CDP-2-C-methyl-D-erythritol + diphosphate [RHEA:13429]
Step 3 of 6: 4-(cytidine 5'-diphospho)-2-C-methyl-D-erythritol kinase (EC 2.7.1.148). Genes: ispE (CR194_19630, A0A323TQG9)
  4-CDP-2-C-methyl-D-erythritol + ATP = 4-CDP-2-C-methyl-D-erythritol 2-phosphate + ADP + H(+) [RHEA:18437]
Step 4 of 6: 2-C-methyl-D-erythritol 2,4-cyclodiphosphate synthase (EC 4.6.1.12). Genes: ispF (CR194_16610, A0A323T6K5)
  4-CDP-2-C-methyl-D-erythritol 2-phosphate = 2-C-methyl-D-erythritol 2,4-cyclic diphosphate + CMP [RHEA:23864]
Step 5 of 6: (E)-4-hydroxy-3-methylbut-2-enyl-diphosphate synthase (flavodoxin) (EC 1.17.7.3). Genes: ispG (CR194_01740, A0A323TK09)
  (2E)-4-hydroxy-3-methylbut-2-enyl diphosphate + oxidized [flavodoxin] + H2O + 2 H(+) = 2-C-methyl-D-erythritol 2,4-cyclic diphosphate + reduced [flavodoxin] [RHEA:43604]
Step 6 of 6: 4-hydroxy-3-methylbut-2-enyl diphosphate reductase (EC 1.17.7.4). Genes: ispH (CR194_01650, A0A323THL9)
  isopentenyl diphosphate + 2 oxidized [2Fe-2S]-[ferredoxin] + H2O = (2E)-4-hydroxy-3-methylbut-2-enyl diphosphate + 2 reduced [2Fe-2S]-[ferredoxin] + 2 H(+) [RHEA:24488]
  dimethylallyl diphosphate + 2 oxidized [2Fe-2S]-[ferredoxin] + H2O = (2E)-4-hydroxy-3-methylbut-2-enyl diphosphate + 2 reduced [2Fe-2S]-[ferredoxin] + 2 H(+) [RHEA:24825]
